5-phospho-alpha-D-ribose 1-diphosphate biosynthesis in Henriciella mobilis

Class: Metabolic intermediate biosynthesis. Proteins placed by automatic annotation (unreviewed entries).

Sub-pathway: 5-phospho-alpha-D-ribose 1-diphosphate from D-ribose 5-phosphate (route I)
Step 1 of 1: ribose-phosphate diphosphokinase (EC 2.7.6.1). Genes: prs (D1223_17245, A0A399R7F6)
  D-ribose 5-phosphate + ATP = 5-phospho-alpha-D-ribose 1-diphosphate + AMP + H(+) [RHEA:15609]
